Pathway: Glycerolipid metabolism - Chromohalobacter canadensis
KEGG pathway ccag00561
Organism: Chromohalobacter canadensis (Prokaryotes > Bacteria > other Gammaproteobacteria > Chromohalobacter)
The steps and any description are KEGG's general ones. This genome's genes are matched to them by orthology.
Class: Metabolism > Lipid metabolism

[Reactions]
sn-Glycerol 3-phosphate => 1-Acyl-sn-glycerol 3-phosphate. sn-Glycerol 3-phosphate + Acyl-CoA <=> 1-Acyl-sn-glycerol 3-phosphate + CoA (R00851, EC 2.3.1.15). Catalysed by glycerol-3-phosphate O-acyltransferase: plsB (SR908_11765).
1-Acyl-sn-glycerol 3-phosphate => Phosphatidate. Phosphatidate + CoA <=> 1-Acyl-sn-glycerol 3-phosphate + Acyl-CoA (R02241, EC 2.3.1.51). Catalysed by 1-acyl-sn-glycerol-3-phosphate acyltransferase: SR908_09495.
Glycerol => sn-Glycerol 3-phosphate. ATP + Glycerol <=> ADP + sn-Glycerol 3-phosphate (R00847, EC 2.7.1.30). Catalysed by glycerol kinase: glpK (SR908_00900).
Acyl phosphate + sn-Glycerol 3-phosphate => 1-Acyl-sn-glycerol 3-phosphate. Acyl phosphate + sn-Glycerol 3-phosphate <=> 1-Acyl-sn-glycerol 3-phosphate + Orthophosphate (R12241, EC 2.3.1.275). Catalysed by acyl phosphate:glycerol-3-phosphate acyltransferase: SR908_12355.
1,2-Diacyl-sn-glycerol => Phosphatidate. ATP + 1,2-Diacyl-sn-glycerol <=> ADP + Phosphatidate (R02240, EC 2.7.1.107). Catalysed by diacylglycerol kinase (ATP): SR908_05645, SR908_16435.
Digalactosyl-diacylglycerol => 1,2-Diacyl-3-beta-D-galactosyl-sn-glycerol. Digalactosyl-diacylglycerol + H2O <=> 1,2-Diacyl-3-beta-D-galactosyl-sn-glycerol + D-Galactose (R04470, EC 3.2.1.22). Catalysed by alpha-galactosidase: SR908_16170.
Glycerone => Glycerone phosphate. Phosphoenolpyruvate + Glycerone <=> Pyruvate + Glycerone phosphate (R01012, EC 2.7.1.121). Catalysed by phosphoenolpyruvate---glycerone phosphotransferase subunit DhaK: SR908_06510; phosphoenolpyruvate---glycerone phosphotransferase subunit DhaL: dhaL (SR908_06515).
D-Glyceraldehyde <=> D-Glycerate. D-Glyceraldehyde + NAD+ + H2O <=> D-Glycerate + NADH + H+ (R01752, EC 1.2.1.3). Catalysed by aldehyde dehydrogenase (NAD+): SR908_16015.
D-Glycerate => 2-Phospho-D-glycerate. D-Glycerate + ATP <=> 2-Phospho-D-glycerate + ADP (R08572, EC 2.7.1.165). Catalysed by glycerate 2-kinase: SR908_05760.
Glycerol <=> D-Glyceraldehyde. Glycerol + NADP+ <=> D-Glyceraldehyde + NADPH + H+ (R01041, EC 1.1.1.2). Catalysed by alcohol dehydrogenase (NADP+): SR908_11610.
Acyl-[acyl-carrier protein] => Acyl phosphate. Acyl-[acyl-carrier protein] + Orthophosphate <=> Acyl phosphate + Acyl-carrier protein (R12240, EC 2.3.1.274). Catalysed by phosphate acyltransferase: plsX (SR908_15365).

[Compounds on the reference map, across all species]
UDP-glucose; Acyl-CoA; sn-Glycerol 3-phosphate; D-Glucose 1-phosphate; Glycerone phosphate; Glycerol; Fatty acid; Acyl-[acyl-carrier protein]; Glycerone; 3-Phospho-D-glycerate; D-Glycerate; Phosphatidate; Triacylglycerol; D-Glyceraldehyde; 2-Phospho-D-glycerate; 1,2-Diacyl-sn-glycerol; 1-Acyl-sn-glycerol 3-phosphate; 3-Hydroxypropanal; 1-Acylglycerol; Acyl phosphate; Propane-1,3-diol; 1,2-Diacyl-3-beta-D-galactosyl-sn-glycerol; 3-D-Glucosyl-1,2-diacylglycerol; 2-Acyl-3-O-(beta-D-galactosyl)-sn-glycerol; 1,2-Diacyl-3-[3-(alpha-D-N-acetylneuraminyl)-beta-D-galactosyl]-sn-glycerol; 3-beta-D-Galactosyl-sn-glycerol; Digalactosyl-diacylglycerol; Acyl1-monogalactosyl-diacylglycerol; Diglucosyldiacylglycerol; Glycerophosphoglycoglycerolipid; Lipoteichoic acid; 1,2-Diacyl-3-alpha-D-glucosyl-sn-glycerol; alpha-Kojibiosyldiacylglycerol; UDP-6-sulfoquinovose; Sulfoquinovosyldiacylglycerol; Glycerophosphoglycoglycerolipid; Lipoteichoic acid; 1,2-Diacyl-3-O-[beta-D-galactosyl-(1->6)-beta-D-galactosyl]-sn-glycerol

[Related pathways]
Glycolysis / Gluconeogenesis; Fatty acid degradation; Glycerophospholipid metabolism
